One subsystem of Photobacterium_phosphoreum_A12_bc58_testmultiplegenomes (TheMEMOLab/SalmonMicrobialGenomeAtlas_SMGA), a genome-scale metabolic model of Photobacterium phosphoreum: 153 reactions and 38 genes (part 2 of 2).

- H2O + Phosphatidylglycerophosphate (12-methyltridecanoyl, iso-C14) -> Phosphatidylglycerol (12-methyltridecanoyl, iso-C14) + phosphate in the cytosol. isotetradecanoyl-Phosphatidylglycerophosphate phosphohydrolase, encoded by (Photobacterium_phosphoreum_A12_bc58__testmultiplegenomes.RAST.CDS.1372 or Photobacterium_phosphoreum_A12_bc58__testmultiplegenomes.RAST.CDS.1371) or Photobacterium_phosphoreum_A12_bc58__testmultiplegenomes.RAST.CDS.2260.
- CDP-1,2-diisopentadecanoylglycerol (13-methyl-tetradecanoyl, iso-C15) + Glycerol 3-phosphate -> CMP + H+ + Phosphatidylglycerophosphate (13-methyltetradecanoyl, iso-C15) in the cytosol. isopentadecanoyl-CDPdiacylglycerolsn-glycerol-3-phosphate 3-phosphatidyltransferase, encoded by Photobacterium_phosphoreum_A12_bc58__testmultiplegenomes.RAST.CDS.2681.
- H2O + Phosphatidylglycerophosphate (13-methyltetradecanoyl, iso-C15) -> Phosphatidylglycerol (13-methyltetradecanoyl, iso-C15) + phosphate in the cytosol. isopentadecanoyl-Phosphatidylglycerophosphate phosphohydrolase, encoded by (Photobacterium_phosphoreum_A12_bc58__testmultiplegenomes.RAST.CDS.1371 or Photobacterium_phosphoreum_A12_bc58__testmultiplegenomes.RAST.CDS.1372) or Photobacterium_phosphoreum_A12_bc58__testmultiplegenomes.RAST.CDS.2260.
- CDP-1,2-diisohexadecanoylglycerol (14-methyl-pentadecanoyl, iso-C16) + Glycerol 3-phosphate -> CMP + H+ + Phosphatidylglycerophosphate (14-methylpentadecanoyl, iso-C16) in the cytosol. isohexadecanoyl-CDPdiacylglycerolsn-glycerol-3-phosphate 3-phosphatidyltransferase, encoded by Photobacterium_phosphoreum_A12_bc58__testmultiplegenomes.RAST.CDS.2681.
- H2O + Phosphatidylglycerophosphate (14-methylpentadecanoyl, iso-C16) -> Phosphatidylglycerol (14-methylpentadecanoyl, iso-C16) + phosphate in the cytosol. isohexadecanoyl-Phosphatidylglycerophosphate phosphohydrolase, encoded by (Photobacterium_phosphoreum_A12_bc58__testmultiplegenomes.RAST.CDS.1372 or Photobacterium_phosphoreum_A12_bc58__testmultiplegenomes.RAST.CDS.1371) or Photobacterium_phosphoreum_A12_bc58__testmultiplegenomes.RAST.CDS.2260.
- CDP-1,2-diisoheptadecanoylglycerol (15-methyl-hexadecanoyl, iso-C17) + Glycerol 3-phosphate -> CMP + H+ + Phosphatidylglycerophosphate (15-methyl-hexadecanoyl, iso-C17) in the cytosol. isoheptadecanoyl-CDPdiacylglycerolsn-glycerol-3-phosphate 3-phosphatidyltransferase, encoded by Photobacterium_phosphoreum_A12_bc58__testmultiplegenomes.RAST.CDS.2681.
- H2O + Phosphatidylglycerophosphate (15-methyl-hexadecanoyl, iso-C17) -> Phosphatidylglycerol (15-methyl-hexadecanoyl, iso-C17) + phosphate in the cytosol. isoheptadecanoyl-Phosphatidylglycerophosphate phosphohydrolase, encoded by (Photobacterium_phosphoreum_A12_bc58__testmultiplegenomes.RAST.CDS.1372 or Photobacterium_phosphoreum_A12_bc58__testmultiplegenomes.RAST.CDS.1371) or Photobacterium_phosphoreum_A12_bc58__testmultiplegenomes.RAST.CDS.2260.
- 1-octadecanoyl-sn-glycerol 3-phosphate + H2O -> Glycerol 3-phosphate + H+ + octadecanoate (n-C18:0) in the cytosol. Lysophospholipase L1 (2-acylglycerophosphotidate, n-C18:0), encoded by Photobacterium_phosphoreum_A12_bc58__testmultiplegenomes.RAST.CDS.4334 or Photobacterium_phosphoreum_A12_bc58__testmultiplegenomes.RAST.CDS.525 or Photobacterium_phosphoreum_A12_bc58__testmultiplegenomes.RAST.CDS.4333.
- CDP-1,2-dioctadecanoylglycerol + L-serine -> CMP + H+ + phosphatidylserine (dioctadecanoyl, n-C18:0) in the cytosol. Phosphatidylserine syntase (n-C18:0) (EC 2.7.8.8), encoded by Photobacterium_phosphoreum_A12_bc58__testmultiplegenomes.RAST.CDS.802 or Photobacterium_phosphoreum_A12_bc58__testmultiplegenomes.RAST.CDS.803.
- H+ + phosphatidylserine (dioctadecanoyl, n-C18:0) -> CO2 + phosphatidylethanolamine (dioctadecanoyl, n-C18:0) in the cytosol. Phosphatidylserine decarboxylase (n-C18:0) (EC 4.1.1.65), encoded by Photobacterium_phosphoreum_A12_bc58__testmultiplegenomes.RAST.CDS.2157 or Photobacterium_phosphoreum_A12_bc58__testmultiplegenomes.RAST.CDS.2455 or Photobacterium_phosphoreum_A12_bc58__testmultiplegenomes.RAST.CDS.877.
- 1,2-Diacyl-sn-glycerol (dioctadec-11-enoyl, n-C18:1) + ATP -> ADP + H+ + 1,2-dioctadec-11-enoyl-sn-glycerol 3-phosphate in the cytosol. diacylglycerol kinase (n-C18:1), encoded by Photobacterium_phosphoreum_A12_bc58__testmultiplegenomes.RAST.CDS.3927.
- sn-Glycero-3-phosphocholine + H2O -> Choline + Glycerol 3-phosphate + H+ in the cytosol. Glycerophosphodiester Phosphodiesterase (Glycerophosphocholine) (EC 3.1.4.2, 3.1.4.46), encoded by Photobacterium_phosphoreum_A12_bc58__testmultiplegenomes.RAST.CDS.3610.
- Glycerophosphoserine + H2O -> Glycerol 3-phosphate + H+ + L-serine in the cytosol. Glycerophosphodiester phosphodiesterase (Glycerophosphoserine) (EC 3.1.4.46), encoded by Photobacterium_phosphoreum_A12_bc58__testmultiplegenomes.RAST.CDS.3610.
- CDP-1,2-dianteisopentadecanoylglycerol (12-methyl-tetradecanoyl, anteiso-C15) + L-serine -> CMP + H+ + Phosphatidylserine (12-methyl-tetradecanoyl, anteiso-C15) in the cytosol. anteisopentadecanoyl-CDPdiacylglycerol-serine O-phosphatidyltransferase, encoded by Photobacterium_phosphoreum_A12_bc58__testmultiplegenomes.RAST.CDS.802 or Photobacterium_phosphoreum_A12_bc58__testmultiplegenomes.RAST.CDS.803.
- H+ + Phosphatidylserine (12-methyl-tetradecanoyl, anteiso-C15) -> CO2 + Phosphatidylethanolamine (12-methyl-tetradecanoyl, anteiso-C15) in the cytosol. anteisopentadecanoyl-phosphatidylserine decarboxylase, encoded by Photobacterium_phosphoreum_A12_bc58__testmultiplegenomes.RAST.CDS.877 or Photobacterium_phosphoreum_A12_bc58__testmultiplegenomes.RAST.CDS.2455 or Photobacterium_phosphoreum_A12_bc58__testmultiplegenomes.RAST.CDS.2157.
- CDP-1,2-dianteisoheptadecanoylglycerol (14-methyl-hexadecanoyl, anteiso-C17) + L-serine -> CMP + H+ + Phosphatidylserine (14-methyl-hexadecanoyl, anteiso-C17) in the cytosol. anteisoheptadecanoyl-CDPdiacylglycerol-serine O-phosphatidyltransferase, encoded by Photobacterium_phosphoreum_A12_bc58__testmultiplegenomes.RAST.CDS.803 or Photobacterium_phosphoreum_A12_bc58__testmultiplegenomes.RAST.CDS.802.
- H+ + Phosphatidylserine (14-methyl-hexadecanoyl, anteiso-C17) -> CO2 + Phosphatidylethanolamine (14-methyl-hexadecanoyl, anteiso-C17) in the cytosol. anteisoheptadecanoyl-phosphatidylserine decarboxylase, encoded by Photobacterium_phosphoreum_A12_bc58__testmultiplegenomes.RAST.CDS.2157 or Photobacterium_phosphoreum_A12_bc58__testmultiplegenomes.RAST.CDS.2455 or Photobacterium_phosphoreum_A12_bc58__testmultiplegenomes.RAST.CDS.877.
- CDP-1,2-diisotetradecanoylglycerol (12-methyl-tridecanoyl, iso-C14) + L-serine -> CMP + H+ + Phosphatidylserine (12-methyl-tridecanoyl, iso-C14) in the cytosol. isotetradecanoyl-CDPdiacylglycerol-serine O-phosphatidyltransferase, encoded by Photobacterium_phosphoreum_A12_bc58__testmultiplegenomes.RAST.CDS.803 or Photobacterium_phosphoreum_A12_bc58__testmultiplegenomes.RAST.CDS.802.
- H+ + Phosphatidylserine (12-methyl-tridecanoyl, iso-C14) -> CO2 + Phosphatidylethanolamine (12-methyl-tridecanoyl, iso-C14) in the cytosol. isotetradecanoyl-phosphatidylserine decarboxylase, encoded by Photobacterium_phosphoreum_A12_bc58__testmultiplegenomes.RAST.CDS.877 or Photobacterium_phosphoreum_A12_bc58__testmultiplegenomes.RAST.CDS.2455 or Photobacterium_phosphoreum_A12_bc58__testmultiplegenomes.RAST.CDS.2157.
- CDP-1,2-diisopentadecanoylglycerol (13-methyl-tetradecanoyl, iso-C15) + L-serine -> CMP + H+ + Phosphatidylserine (13-methyl-tetradecanoyl, iso-C15) in the cytosol. isopentadecanoyl-CDPdiacylglycerol-serine O-phosphatidyltransferase, encoded by Photobacterium_phosphoreum_A12_bc58__testmultiplegenomes.RAST.CDS.802 or Photobacterium_phosphoreum_A12_bc58__testmultiplegenomes.RAST.CDS.803.
- H+ + Phosphatidylserine (13-methyl-tetradecanoyl, iso-C15) -> CO2 + Phosphatidylethanolamine (13-methyl-tetradecanoyl, iso-C15) in the cytosol. isopentadecanoyl-phosphatidylserine decarboxylase, encoded by Photobacterium_phosphoreum_A12_bc58__testmultiplegenomes.RAST.CDS.2455 or Photobacterium_phosphoreum_A12_bc58__testmultiplegenomes.RAST.CDS.2157 or Photobacterium_phosphoreum_A12_bc58__testmultiplegenomes.RAST.CDS.877.
- CDP-1,2-diisohexadecanoylglycerol (14-methyl-pentadecanoyl, iso-C16) + L-serine -> CMP + H+ + Phosphatidylserine (14-methyl-pentadecanoyl, iso-C16) in the cytosol. isohexadecanoyl-CDPdiacylglycerol-serine O-phosphatidyltransferase, encoded by Photobacterium_phosphoreum_A12_bc58__testmultiplegenomes.RAST.CDS.803 or Photobacterium_phosphoreum_A12_bc58__testmultiplegenomes.RAST.CDS.802.
- H+ + Phosphatidylserine (14-methyl-pentadecanoyl, iso-C16) -> CO2 + Phosphatidylethanolamine (14-methyl-pentadecanoyl, iso-C16) in the cytosol. isohexadecanoyl-phosphatidylserine decarboxylase, encoded by Photobacterium_phosphoreum_A12_bc58__testmultiplegenomes.RAST.CDS.2157 or Photobacterium_phosphoreum_A12_bc58__testmultiplegenomes.RAST.CDS.2455 or Photobacterium_phosphoreum_A12_bc58__testmultiplegenomes.RAST.CDS.877.
- CDP-1,2-diisoheptadecanoylglycerol (15-methyl-hexadecanoyl, iso-C17) + L-serine -> CMP + H+ + Phosphatidylserine (15-methyl-hexadecanoyl, iso-C17) in the cytosol. isoheptadecanoyl-CDPdiacylglycerol-serine O-phosphatidyltransferase, encoded by Photobacterium_phosphoreum_A12_bc58__testmultiplegenomes.RAST.CDS.802 or Photobacterium_phosphoreum_A12_bc58__testmultiplegenomes.RAST.CDS.803.
- H+ + Phosphatidylserine (15-methyl-hexadecanoyl, iso-C17) -> CO2 + Phosphatidylethanolamine (15-methyl-hexadecanoyl, iso-C17) in the cytosol. isoheptadecanoyl-phosphatidylserine decarboxylase, encoded by Photobacterium_phosphoreum_A12_bc58__testmultiplegenomes.RAST.CDS.2157 or Photobacterium_phosphoreum_A12_bc58__testmultiplegenomes.RAST.CDS.2455 or Photobacterium_phosphoreum_A12_bc58__testmultiplegenomes.RAST.CDS.877.
- 1,2-Dianteisoheptadecanoyl-sn-glycerol + ATP -> ADP + H+ + 1,2-dianteisoheptadecanoyl-sn-glycerol 3-phosphate (14-methyl-hexadecanoyl, anteiso-C17) in the cytosol. anteisoheptadecanoyl-Diacylglycerol kinase, encoded by Photobacterium_phosphoreum_A12_bc58__testmultiplegenomes.RAST.CDS.3927.
- CTP + H+ + 1,2-dianteisoheptadecanoyl-sn-glycerol 3-phosphate (14-methyl-hexadecanoyl, anteiso-C17) -> CDP-1,2-dianteisoheptadecanoylglycerol (14-methyl-hexadecanoyl, anteiso-C17) + Diphosphate in the cytosol. anteisoheptadecanoyl-phosphatidate cytidylyltransferase, encoded by Photobacterium_phosphoreum_A12_bc58__testmultiplegenomes.RAST.CDS.3362 or Photobacterium_phosphoreum_A12_bc58__testmultiplegenomes.RAST.CDS.3361.
- 1,2-Dianteisopentadecanoyl-sn-glycerol + ATP -> ADP + H+ + 1,2-dianteisopentadecanoyl-sn-glycerol 3-phosphate (12-methyl-tetradecanoyl, anteiso-C15) in the cytosol. anteisopentadecanoyl-Diacylglycerol kinase, encoded by Photobacterium_phosphoreum_A12_bc58__testmultiplegenomes.RAST.CDS.3927.
- CTP + H+ + 1,2-dianteisopentadecanoyl-sn-glycerol 3-phosphate (12-methyl-tetradecanoyl, anteiso-C15) -> CDP-1,2-dianteisopentadecanoylglycerol (12-methyl-tetradecanoyl, anteiso-C15) + Diphosphate in the cytosol. anteisopentadecanoyl-phosphatidate cytidylyltransferase, encoded by Photobacterium_phosphoreum_A12_bc58__testmultiplegenomes.RAST.CDS.3362 or Photobacterium_phosphoreum_A12_bc58__testmultiplegenomes.RAST.CDS.3361.
- 1,2-Diisoheptadecanoyl-sn-glycerol + ATP -> ADP + H+ + 1,2-diisoheptadecanoyl-sn-glycerol 3-phosphate (15-methyl-hexadecanoyl, iso-C17) in the cytosol. isoheptadecanoyl-Diacylglycerol kinase, encoded by Photobacterium_phosphoreum_A12_bc58__testmultiplegenomes.RAST.CDS.3927.
- CTP + H+ + 1,2-diisoheptadecanoyl-sn-glycerol 3-phosphate (15-methyl-hexadecanoyl, iso-C17) -> CDP-1,2-diisoheptadecanoylglycerol (15-methyl-hexadecanoyl, iso-C17) + Diphosphate in the cytosol. isoheptadecanoyl-phosphatidate cytidylyltransferase, encoded by Photobacterium_phosphoreum_A12_bc58__testmultiplegenomes.RAST.CDS.3362 or Photobacterium_phosphoreum_A12_bc58__testmultiplegenomes.RAST.CDS.3361.
- 1,2-Diisohexadecanoyl-sn-glycerol + ATP -> ADP + H+ + 1,2-diisohexadecanoyl-sn-glycerol 3-phosphate (14-methyl-pentadecanoyl, iso-C16) in the cytosol. isohexadecanoyl-Diacylglycerol kinase, encoded by Photobacterium_phosphoreum_A12_bc58__testmultiplegenomes.RAST.CDS.3927.
- CTP + H+ + 1,2-diisohexadecanoyl-sn-glycerol 3-phosphate (14-methyl-pentadecanoyl, iso-C16) -> CDP-1,2-diisohexadecanoylglycerol (14-methyl-pentadecanoyl, iso-C16) + Diphosphate in the cytosol. isohexadecanoyl-phosphatidate cytidylyltransferase, encoded by Photobacterium_phosphoreum_A12_bc58__testmultiplegenomes.RAST.CDS.3362 or Photobacterium_phosphoreum_A12_bc58__testmultiplegenomes.RAST.CDS.3361.
- 1,2-Diisopentadecanoyl-sn-glycerol + ATP -> ADP + H+ + 1,2-diisopentadecanoyl-sn-glycerol 3-phosphate (13-methyl-tetradecanoyl, iso-C15) in the cytosol. isopentadecanoyl-Diacylglycerol kinase, encoded by Photobacterium_phosphoreum_A12_bc58__testmultiplegenomes.RAST.CDS.3927.
- CTP + H+ + 1,2-diisopentadecanoyl-sn-glycerol 3-phosphate (13-methyl-tetradecanoyl, iso-C15) -> CDP-1,2-diisopentadecanoylglycerol (13-methyl-tetradecanoyl, iso-C15) + Diphosphate in the cytosol. isopentadecanoyl-phosphatidate cytidylyltransferase, encoded by Photobacterium_phosphoreum_A12_bc58__testmultiplegenomes.RAST.CDS.3362 or Photobacterium_phosphoreum_A12_bc58__testmultiplegenomes.RAST.CDS.3361.
- 1,2-Diisotetradecanoyl-sn-glycerol + ATP -> ADP + H+ + 1,2-diisotetradecanoyl-sn-glycerol 3-phosphate (12-methyl-tridecanoyl, iso-C14) in the cytosol. isotetradecanoyl-Diacylglycerol kinase, encoded by Photobacterium_phosphoreum_A12_bc58__testmultiplegenomes.RAST.CDS.3927.
- CTP + H+ + 1,2-diisotetradecanoyl-sn-glycerol 3-phosphate (12-methyl-tridecanoyl, iso-C14) -> CDP-1,2-diisotetradecanoylglycerol (12-methyl-tridecanoyl, iso-C14) + Diphosphate in the cytosol. isotetradecanoyl-phosphatidate cytidylyltransferase, encoded by Photobacterium_phosphoreum_A12_bc58__testmultiplegenomes.RAST.CDS.3361 or Photobacterium_phosphoreum_A12_bc58__testmultiplegenomes.RAST.CDS.3362.
- 1-Acyl-sn-glycero-3-phosphoethanolamine (n-C12:0) + H2O -> laurate + sn-Glycero-3-phosphoethanolamine + H+ in the cytosol. Lysophospholipase L1 (2-acylglycerophosphoethanolamine, n-C12:0), encoded by Photobacterium_phosphoreum_A12_bc58__testmultiplegenomes.RAST.CDS.4333 or Photobacterium_phosphoreum_A12_bc58__testmultiplegenomes.RAST.CDS.525 or Photobacterium_phosphoreum_A12_bc58__testmultiplegenomes.RAST.CDS.4334.
- sn-Glycero-3-phosphoethanolamine + H2O -> Ethanolamine + Glycerol 3-phosphate + H+ in the cytosol. Glycerophosphodiester phosphodiesterase (Glycerophosphoethanolamine) (EC 3.1.4.2, 3.1.4.46), encoded by Photobacterium_phosphoreum_A12_bc58__testmultiplegenomes.RAST.CDS.3610.
- 1-Acyl-sn-glycero-3-phosphoethanolamine (n-C14:0) + H2O -> sn-Glycero-3-phosphoethanolamine + H+ + tetradecanoate (n-C14:0) in the cytosol. Lysophospholipase L1 (2-acylglycerophosphoethanolamine, n-C14:0), encoded by Photobacterium_phosphoreum_A12_bc58__testmultiplegenomes.RAST.CDS.4334 or Photobacterium_phosphoreum_A12_bc58__testmultiplegenomes.RAST.CDS.525 or Photobacterium_phosphoreum_A12_bc58__testmultiplegenomes.RAST.CDS.4333.
- 1-Acyl-sn-glycero-3-phosphoethanolamine (n-C14:1) + H2O -> sn-Glycero-3-phosphoethanolamine + H+ + tetradecenoate (n-C14:1) in the cytosol. Lysophospholipase L1 (2-acylglycerophosphoethanolamine, n-C14:1), encoded by Photobacterium_phosphoreum_A12_bc58__testmultiplegenomes.RAST.CDS.4334 or Photobacterium_phosphoreum_A12_bc58__testmultiplegenomes.RAST.CDS.4333 or Photobacterium_phosphoreum_A12_bc58__testmultiplegenomes.RAST.CDS.525.
- 1-Acyl-sn-glycero-3-phosphoethanolamine (n-C16:0) + H2O -> sn-Glycero-3-phosphoethanolamine + H+ + Hexadecanoate (n-C16:0) in the cytosol. Lysophospholipase L1 (2-acylglycerophosphoethanolamine, n-C16:0), encoded by Photobacterium_phosphoreum_A12_bc58__testmultiplegenomes.RAST.CDS.4334 or Photobacterium_phosphoreum_A12_bc58__testmultiplegenomes.RAST.CDS.4333 or Photobacterium_phosphoreum_A12_bc58__testmultiplegenomes.RAST.CDS.525.
- 1-Acyl-sn-glycero-3-phosphoethanolamine (n-C16:1) + H2O -> sn-Glycero-3-phosphoethanolamine + H+ + Hexadecenoate (n-C16:1) in the cytosol. Lysophospholipase L1 (2-acylglycerophosphoethanolamine, n-C16:1), encoded by Photobacterium_phosphoreum_A12_bc58__testmultiplegenomes.RAST.CDS.4333 or Photobacterium_phosphoreum_A12_bc58__testmultiplegenomes.RAST.CDS.525 or Photobacterium_phosphoreum_A12_bc58__testmultiplegenomes.RAST.CDS.4334.
- 1-Acyl-sn-glycero-3-phosphoglycerol (n-C12:0) + H2O -> laurate + Glycerophosphoglycerol + H+ in the cytosol. Lysophospholipase L1 (2-acylglycerophosphoglycerol, n-C12:0), encoded by Photobacterium_phosphoreum_A12_bc58__testmultiplegenomes.RAST.CDS.4333 or Photobacterium_phosphoreum_A12_bc58__testmultiplegenomes.RAST.CDS.525 or Photobacterium_phosphoreum_A12_bc58__testmultiplegenomes.RAST.CDS.4334.
- Glycerophosphoglycerol + H2O -> Glycerol 3-phosphate + Glycerol + H+ in the cytosol. Glycerophosphodiester phosphodiesterase (Glycerophosphoglycerol) (EC 3.1.4.46), encoded by Photobacterium_phosphoreum_A12_bc58__testmultiplegenomes.RAST.CDS.3610.
- 1-Acyl-sn-glycero-3-phosphoglycerol (n-C14:0) + H2O -> Glycerophosphoglycerol + H+ + tetradecanoate (n-C14:0) in the cytosol. Lysophospholipase L1 (2-acylglycerophosphoglycerol, n-C14:0), encoded by Photobacterium_phosphoreum_A12_bc58__testmultiplegenomes.RAST.CDS.4334 or Photobacterium_phosphoreum_A12_bc58__testmultiplegenomes.RAST.CDS.4333 or Photobacterium_phosphoreum_A12_bc58__testmultiplegenomes.RAST.CDS.525.
- 1-Acyl-sn-glycero-3-phosphoglycerol (n-C14:1) + H2O -> Glycerophosphoglycerol + H+ + tetradecenoate (n-C14:1) in the cytosol. Lysophospholipase L1 (2-acylglycerophosphoglycerol, n-C14:1), encoded by Photobacterium_phosphoreum_A12_bc58__testmultiplegenomes.RAST.CDS.525 or Photobacterium_phosphoreum_A12_bc58__testmultiplegenomes.RAST.CDS.4333 or Photobacterium_phosphoreum_A12_bc58__testmultiplegenomes.RAST.CDS.4334.
- 1-Acyl-sn-glycero-3-phosphoglycerol (n-C16:0) + H2O -> Glycerophosphoglycerol + H+ + Hexadecanoate (n-C16:0) in the cytosol. Lysophospholipase L1 (2-acylglycerophosphoglycerol, n-C16:0), encoded by Photobacterium_phosphoreum_A12_bc58__testmultiplegenomes.RAST.CDS.4333 or Photobacterium_phosphoreum_A12_bc58__testmultiplegenomes.RAST.CDS.525 or Photobacterium_phosphoreum_A12_bc58__testmultiplegenomes.RAST.CDS.4334.
- 1-Acyl-sn-glycero-3-phosphoglycerol (n-C16:1) + H2O -> Glycerophosphoglycerol + H+ + Hexadecenoate (n-C16:1) in the cytosol. Lysophospholipase L1 (2-acylglycerophosphoglycerol, n-C16:1), encoded by Photobacterium_phosphoreum_A12_bc58__testmultiplegenomes.RAST.CDS.4334 or Photobacterium_phosphoreum_A12_bc58__testmultiplegenomes.RAST.CDS.525 or Photobacterium_phosphoreum_A12_bc58__testmultiplegenomes.RAST.CDS.4333.
- 1-Acyl-sn-glycero-3-phosphoglycerol (n-C18:0) + H2O -> Glycerophosphoglycerol + H+ + octadecanoate (n-C18:0) in the cytosol. Lysophospholipase L1 (2-acylglycerophosphoglycerol, n-C18:0), encoded by Photobacterium_phosphoreum_A12_bc58__testmultiplegenomes.RAST.CDS.525 or Photobacterium_phosphoreum_A12_bc58__testmultiplegenomes.RAST.CDS.4333 or Photobacterium_phosphoreum_A12_bc58__testmultiplegenomes.RAST.CDS.4334.
- 1-Acyl-sn-glycero-3-phosphoglycerol (n-C18:1) + H2O -> Glycerophosphoglycerol + H+ + octadecenoate (n-C18:1) in the cytosol. Lysophospholipase L1 (2-acylglycerophosphoglycerol, n-C18:1), encoded by Photobacterium_phosphoreum_A12_bc58__testmultiplegenomes.RAST.CDS.525 or Photobacterium_phosphoreum_A12_bc58__testmultiplegenomes.RAST.CDS.4333 or Photobacterium_phosphoreum_A12_bc58__testmultiplegenomes.RAST.CDS.4334.
- 2-dodecanoyl-sn-glycerol 3-phosphate + H2O -> laurate + Glycerol 3-phosphate + 2 H+ in the cytosol. Lysophospholipase L2 (2-acylglycerophosphotidate, n-C12:0) (EC 3.1.1.5), encoded by Photobacterium_phosphoreum_A12_bc58__testmultiplegenomes.RAST.CDS.4333 or Photobacterium_phosphoreum_A12_bc58__testmultiplegenomes.RAST.CDS.525 or Photobacterium_phosphoreum_A12_bc58__testmultiplegenomes.RAST.CDS.4334.
- 2-tetradecanoyl-sn-glycerol 3-phosphate + H2O -> Glycerol 3-phosphate + 2 H+ + tetradecanoate (n-C14:0) in the cytosol. Lysophospholipase L2 (2-acylglycerophosphotidate, n-C14:0) (EC 3.1.1.5), encoded by Photobacterium_phosphoreum_A12_bc58__testmultiplegenomes.RAST.CDS.525 or Photobacterium_phosphoreum_A12_bc58__testmultiplegenomes.RAST.CDS.4333 or Photobacterium_phosphoreum_A12_bc58__testmultiplegenomes.RAST.CDS.4334.
- 2-tetradec-7-enoyl-sn-glycerol 3-phosphate + H2O -> Glycerol 3-phosphate + 2 H+ + tetradecenoate (n-C14:1) in the cytosol. Lysophospholipase L2 (2-acylglycerophosphotidate, n-C14:1) (EC 3.1.1.5), encoded by Photobacterium_phosphoreum_A12_bc58__testmultiplegenomes.RAST.CDS.4334 or Photobacterium_phosphoreum_A12_bc58__testmultiplegenomes.RAST.CDS.525 or Photobacterium_phosphoreum_A12_bc58__testmultiplegenomes.RAST.CDS.4333.
- 2-hexadecanoyl-sn-glycerol 3-phosphate + H2O -> Glycerol 3-phosphate + 2 H+ + Hexadecanoate (n-C16:0) in the cytosol. Lysophospholipase L2 (2-acylglycerophosphotidate, n-C16:0) (EC 3.1.1.5), encoded by Photobacterium_phosphoreum_A12_bc58__testmultiplegenomes.RAST.CDS.4333 or Photobacterium_phosphoreum_A12_bc58__testmultiplegenomes.RAST.CDS.525 or Photobacterium_phosphoreum_A12_bc58__testmultiplegenomes.RAST.CDS.4334.
- 2-hexadec-9-enoyl-sn-glycerol 3-phosphate + H2O -> Glycerol 3-phosphate + 2 H+ + Hexadecenoate (n-C16:1) in the cytosol. Lysophospholipase L2 (2-acylglycerophosphotidate, n-C16:1), encoded by Photobacterium_phosphoreum_A12_bc58__testmultiplegenomes.RAST.CDS.4334 or Photobacterium_phosphoreum_A12_bc58__testmultiplegenomes.RAST.CDS.4333 or Photobacterium_phosphoreum_A12_bc58__testmultiplegenomes.RAST.CDS.525.
- 2-octadec-11-enoyl-sn-glycerol 3-phosphate + H2O -> Glycerol 3-phosphate + 2 H+ + octadecenoate (n-C18:1) in the cytosol. Lysophospholipase L2 (2-acylglycerophosphotidate, n-C18:1), encoded by Photobacterium_phosphoreum_A12_bc58__testmultiplegenomes.RAST.CDS.525 or Photobacterium_phosphoreum_A12_bc58__testmultiplegenomes.RAST.CDS.4333 or Photobacterium_phosphoreum_A12_bc58__testmultiplegenomes.RAST.CDS.4334.
- 2-Acyl-sn-glycero-3-phosphoethanolamine (n-C12:0) + H2O -> laurate + sn-Glycero-3-phosphoethanolamine + H+ in the cytosol. Lysophospholipase L2 (2-acylglycerophosphoethanolamine, n-C12:0), encoded by Photobacterium_phosphoreum_A12_bc58__testmultiplegenomes.RAST.CDS.525 or Photobacterium_phosphoreum_A12_bc58__testmultiplegenomes.RAST.CDS.4333 or Photobacterium_phosphoreum_A12_bc58__testmultiplegenomes.RAST.CDS.4334.
- 2-Acyl-sn-glycero-3-phosphoethanolamine (n-C14:0) + H2O -> sn-Glycero-3-phosphoethanolamine + H+ + tetradecanoate (n-C14:0) in the cytosol. Lysophospholipase L2 (2-acylglycerophosphoethanolamine, n-C14:0), encoded by Photobacterium_phosphoreum_A12_bc58__testmultiplegenomes.RAST.CDS.4333 or Photobacterium_phosphoreum_A12_bc58__testmultiplegenomes.RAST.CDS.525 or Photobacterium_phosphoreum_A12_bc58__testmultiplegenomes.RAST.CDS.4334.
- 2-Acyl-sn-glycero-3-phosphoethanolamine (n-C14:1) + H2O -> sn-Glycero-3-phosphoethanolamine + H+ + tetradecenoate (n-C14:1) in the cytosol. Lysophospholipase L2 (2-acylglycerophosphoethanolamine, n-C14:1), encoded by Photobacterium_phosphoreum_A12_bc58__testmultiplegenomes.RAST.CDS.525 or Photobacterium_phosphoreum_A12_bc58__testmultiplegenomes.RAST.CDS.4333 or Photobacterium_phosphoreum_A12_bc58__testmultiplegenomes.RAST.CDS.4334.
- 2-Acyl-sn-glycero-3-phosphoethanolamine (n-C16:0) + H2O -> sn-Glycero-3-phosphoethanolamine + H+ + Hexadecanoate (n-C16:0) in the cytosol. Lysophospholipase L2 (2-acylglycerophosphoethanolamine, n-C16:0) (EC 3.1.1.5), encoded by Photobacterium_phosphoreum_A12_bc58__testmultiplegenomes.RAST.CDS.4333 or Photobacterium_phosphoreum_A12_bc58__testmultiplegenomes.RAST.CDS.525 or Photobacterium_phosphoreum_A12_bc58__testmultiplegenomes.RAST.CDS.4334.
- 2-Acyl-sn-glycero-3-phosphoethanolamine (n-C16:1) + H2O -> sn-Glycero-3-phosphoethanolamine + H+ + Hexadecenoate (n-C16:1) in the cytosol. Lysophospholipase L2 (2-acylglycerophosphoethanolamine, n-C16:1), encoded by Photobacterium_phosphoreum_A12_bc58__testmultiplegenomes.RAST.CDS.525 or Photobacterium_phosphoreum_A12_bc58__testmultiplegenomes.RAST.CDS.4333 or Photobacterium_phosphoreum_A12_bc58__testmultiplegenomes.RAST.CDS.4334.
- 2-Acyl-sn-glycero-3-phosphoethanolamine (n-C18:0) + H2O -> sn-Glycero-3-phosphoethanolamine + H+ + octadecanoate (n-C18:0) in the cytosol. Lysophospholipase L2 (2-acylglycerophosphoethanolamine, n-C18:0) (EC 3.1.1.5), encoded by Photobacterium_phosphoreum_A12_bc58__testmultiplegenomes.RAST.CDS.525 or Photobacterium_phosphoreum_A12_bc58__testmultiplegenomes.RAST.CDS.4333 or Photobacterium_phosphoreum_A12_bc58__testmultiplegenomes.RAST.CDS.4334.
- 2-Acyl-sn-glycero-3-phosphoethanolamine (n-C18:1) + H2O -> sn-Glycero-3-phosphoethanolamine + H+ + octadecenoate (n-C18:1) in the cytosol. Lysophospholipase L2 (2-acylglycerophosphoethanolamine, n-C18:1), encoded by Photobacterium_phosphoreum_A12_bc58__testmultiplegenomes.RAST.CDS.525 or Photobacterium_phosphoreum_A12_bc58__testmultiplegenomes.RAST.CDS.4333 or Photobacterium_phosphoreum_A12_bc58__testmultiplegenomes.RAST.CDS.4334.
- 2-Acyl-sn-glycero-3-phosphoglycerol (n-C12:0) + H2O -> laurate + Glycerophosphoglycerol + H+ in the cytosol. Lysophospholipase L2 (2-acylglycerophosphoglycerol, n-C12:0), encoded by Photobacterium_phosphoreum_A12_bc58__testmultiplegenomes.RAST.CDS.4333 or Photobacterium_phosphoreum_A12_bc58__testmultiplegenomes.RAST.CDS.525 or Photobacterium_phosphoreum_A12_bc58__testmultiplegenomes.RAST.CDS.4334.
- 2-Acyl-sn-glycero-3-phosphoglycerol (n-C14:0) + H2O -> Glycerophosphoglycerol + H+ + tetradecanoate (n-C14:0) in the cytosol. Lysophospholipase L2 (2-acylglycerophosphoglycerol, n-C14:0), encoded by Photobacterium_phosphoreum_A12_bc58__testmultiplegenomes.RAST.CDS.4333 or Photobacterium_phosphoreum_A12_bc58__testmultiplegenomes.RAST.CDS.525 or Photobacterium_phosphoreum_A12_bc58__testmultiplegenomes.RAST.CDS.4334.
- 2-Acyl-sn-glycero-3-phosphoglycerol (n-C14:1) + H2O -> Glycerophosphoglycerol + H+ + tetradecenoate (n-C14:1) in the cytosol. Lysophospholipase L2 (2-acylglycerophosphoglycerol, n-C14:1), encoded by Photobacterium_phosphoreum_A12_bc58__testmultiplegenomes.RAST.CDS.525 or Photobacterium_phosphoreum_A12_bc58__testmultiplegenomes.RAST.CDS.4333 or Photobacterium_phosphoreum_A12_bc58__testmultiplegenomes.RAST.CDS.4334.
- 2-Acyl-sn-glycero-3-phosphoglycerol (n-C16:0) + H2O -> Glycerophosphoglycerol + H+ + Hexadecanoate (n-C16:0) in the cytosol. Lysophospholipase L2 (2-acylglycerophosphoglycerol, n-C16:0), encoded by Photobacterium_phosphoreum_A12_bc58__testmultiplegenomes.RAST.CDS.4334 or Photobacterium_phosphoreum_A12_bc58__testmultiplegenomes.RAST.CDS.525 or Photobacterium_phosphoreum_A12_bc58__testmultiplegenomes.RAST.CDS.4333.
- 2-Acyl-sn-glycero-3-phosphoglycerol (n-C16:1) + H2O -> Glycerophosphoglycerol + H+ + Hexadecenoate (n-C16:1) in the cytosol. Lysophospholipase L2 (2-acylglycerophosphoglycerol, n-C16:1), encoded by Photobacterium_phosphoreum_A12_bc58__testmultiplegenomes.RAST.CDS.525 or Photobacterium_phosphoreum_A12_bc58__testmultiplegenomes.RAST.CDS.4333 or Photobacterium_phosphoreum_A12_bc58__testmultiplegenomes.RAST.CDS.4334.
- 2-Acyl-sn-glycero-3-phosphoglycerol (n-C18:0) + H2O -> Glycerophosphoglycerol + H+ + octadecanoate (n-C18:0) in the cytosol. Lysophospholipase L2 (2-acylglycerophosphoglycerol, n-C18:0), encoded by Photobacterium_phosphoreum_A12_bc58__testmultiplegenomes.RAST.CDS.525 or Photobacterium_phosphoreum_A12_bc58__testmultiplegenomes.RAST.CDS.4333 or Photobacterium_phosphoreum_A12_bc58__testmultiplegenomes.RAST.CDS.4334.
- 2-Acyl-sn-glycero-3-phosphoglycerol (n-C18:1) + H2O -> Glycerophosphoglycerol + H+ + octadecenoate (n-C18:1) in the cytosol. Lysophospholipase L2 (2-acylglycerophosphoglycerol, n-C18:1), encoded by Photobacterium_phosphoreum_A12_bc58__testmultiplegenomes.RAST.CDS.525 or Photobacterium_phosphoreum_A12_bc58__testmultiplegenomes.RAST.CDS.4333 or Photobacterium_phosphoreum_A12_bc58__testmultiplegenomes.RAST.CDS.4334.
- Acetoacetyl-ACP + CO2 + CoA -> Acetyl-CoA + H+ + Malonyl-[acyl-carrier protein] in the cytosol. Malonyl-ACP synthase, encoded by Photobacterium_phosphoreum_A12_bc58__testmultiplegenomes.RAST.CDS.2884.

Subsystem: Glycerophospholipid metabolism